Organism: Durio zibethinus
Source: MapMan bin assignment (PLAZA 5.0)

Genes assigned to this bin (2):
- Duzib106G0951
- Duzib128G0550

MapMan bin: Protein homeostasis > protein quality control > cytosolic  Hsp70 chaperone system > nucleotide exchange factor (FES1)
Identifier: 19.1.5.3
Parent bin: Protein homeostasis > protein quality control > cytosolic  Hsp70 chaperone system
